A KEGG organism pathway
Organism: Silicimonas algicola (Prokaryotes > Bacteria > Alphaproteobacteria > Silicimonas)
The steps and any description are KEGG's general ones. This genome's genes are matched to them by orthology.

[Reactions]
* Daidzin => Daidzein. Daidzin + H2O <=> Daidzein + beta-D-Glucose (R13051, EC 3.2.1.21). Catalysed by beta-glucosidase: EF888_12290.
* Genistin => Genistein. Genistin + H2O <=> Genistein + beta-D-Glucose (R13052, EC 3.2.1.21). Catalysed by beta-glucosidase: EF888_12290.
* Isoquercitrin => Quercetin. Isoquercitrin + H2O <=> Quercetin + beta-D-Glucose (R13065, EC 3.2.1.21). Catalysed by beta-glucosidase: EF888_12290.
* Naringenin 7-O-beta-D-glucoside => Naringenin. Naringenin 7-O-beta-D-glucoside + H2O <=> Naringenin + beta-D-Glucose (R13081, EC 3.2.1.21). Catalysed by beta-glucosidase: EF888_12290.

The pathway described above: Degradation of flavonoids - Silicimonas algicola
KEGG pathway salo00946
Class: Metabolism > Biosynthesis of other secondary metabolites
